Pathway: Terpenoid backbone biosynthesis - Heyndrickxia sporothermodurans
KEGG pathway hspo00900
Organism: Heyndrickxia sporothermodurans (Prokaryotes > Bacteria > Bacilli > Heyndrickxia)
Derived from the reference map by orthology, which does not show that the pathway is active here.
Only part of this genome's gene assignments is listed here.
Class: Metabolism > Metabolism of terpenoids and polyketides

Terpenoids, also known as isoprenoids, are a large class of natural products consisting of isoprene (C5) units. There are two biosynthetic pathways, the mevalonate pathway and the non-mevalonate pathway or the MEP/DOXP pathway, for the terpenoid building blocks: isopentenyl diphosphate (IPP) and dimethylallyl diphosphate (DMAPP). The action of prenyltransferases then generates higher-order building blocks: geranyl diphosphate (GPP), farsenyl diphosphate (FPP), and geranylgeranyl diphosphate (GGPP), which are the precursors of monoterpenoids (C10), sesquiterpenoids (C15), and diterpenoids (C20), respectively. Condensation of these building blocks gives rise to the precursors of sterols (C30) and carotenoids (C40). The MEP/DOXP pathway is absent in higher animals and fungi, but in green plants the MEP/DOXP and mevalonate pathways co-exist in separate cellular compartments. The MEP/DOXP pathway, operating in the plastids, is responsible for the formation of essential oil monoterpenes and linalyl acetate, some sesquiterpenes, diterpenes, and carotenoids and phytol. The mevalonate pathway, operating in the cytosol, gives rise to triterpenes, sterols, and most sesquiterpenes.

Reactions:
- Acetyl-CoA <=> Acetoacetyl-CoA. 2 Acetyl-CoA <=> CoA + Acetoacetyl-CoA (R00238, EC 2.3.1.9). Catalysed by acetyl-CoA C-acetyltransferase: JGZ69_10855, JGZ69_16595.
- D-Glyceraldehyde 3-phosphate + Pyruvate <=> 1-Deoxy-D-xylulose 5-phosphate. Pyruvate + D-Glyceraldehyde 3-phosphate <=> 1-Deoxy-D-xylulose 5-phosphate + CO2 (R05636, EC 2.2.1.7). Catalysed by 1-deoxy-D-xylulose-5-phosphate synthase: JGZ69_16360.
- 2-C-Methyl-D-erythritol 2,4-cyclodiphosphate => 1-Hydroxy-2-methyl-2-butenyl 4-diphosphate. 2-C-Methyl-D-erythritol 2,4-cyclodiphosphate + 2 Reduced ferredoxin <=> 1-Hydroxy-2-methyl-2-butenyl 4-diphosphate + H2O + 2 Oxidized ferredoxin (R08689, EC 1.17.7.1). Catalysed by (E)-4-hydroxy-3-methylbut-2-enyl-diphosphate synthase: ispG (JGZ69_16060).
- 2-C-Methyl-D-erythritol 2,4-cyclodiphosphate => 1-Hydroxy-2-methyl-2-butenyl 4-diphosphate. 1-Hydroxy-2-methyl-2-butenyl 4-diphosphate + H2O + Oxidized flavodoxin <=> 2-C-Methyl-D-erythritol 2,4-cyclodiphosphate + Reduced flavodoxin (R10859, EC 1.17.7.3). Catalysed by (E)-4-hydroxy-3-methylbut-2-enyl-diphosphate synthase: ispG.
- trans,trans-Farnesyl diphosphate => di-trans,poly-cis-Undecaprenyl diphosphate. trans,trans-Farnesyl diphosphate + 8 Isopentenyl diphosphate <=> di-trans,poly-cis-Undecaprenyl diphosphate + 8 Diphosphate (R06447, EC 2.5.1.31). Catalysed by undecaprenyl diphosphate synthase: JGZ69_20970.
